L-proline biosynthesis in Rodentibacter genomosp. 2

Class: Amino-acid biosynthesis. Proteins placed by automatic annotation (unreviewed entries).

Sub-pathway: L-glutamate 5-semialdehyde from L-glutamate
Step 1 of 2: glutamate 5-kinase (EC 2.7.2.11). Genes: proB (BKK55_08560, A0A1V3JDQ8)
  L-glutamate + ATP = L-glutamyl 5-phosphate + ADP [RHEA:14877]
Step 2 of 2: glutamate-5-semialdehyde dehydrogenase (EC 1.2.1.41). Genes: proA (BKK55_03625, A0A1V3JMK7)
  L-glutamate 5-semialdehyde + phosphate + NADP(+) = L-glutamyl 5-phosphate + NADPH + H(+) [RHEA:19541]

Sub-pathway: L-proline from L-glutamate 5-semialdehyde
Step 1 of 1: pyrroline-5-carboxylate reductase (EC 1.5.1.2). Genes: proC (BKK55_01270, A0A1V3JPV1)
  L-proline + NAD(+) = (S)-1-pyrroline-5-carboxylate + NADH + 2 H(+) [RHEA:14105]
  L-proline + NADP(+) = (S)-1-pyrroline-5-carboxylate + NADPH + 2 H(+) [RHEA:14109]
